Methionine salvage pathway

Organism: Eragrostis tef
Source: Plant Reactome R-ETE-1119624; GO: L-methionine salvage (GO:0071267)

Inferred computationally, by protein orthology, from the curated rice pathway; names of forms and residue numbers follow that pathway's proteins.

Parent pathway: Amino acid metabolism

Steps in order:

1. Methionine adenosyltransferase
Reaction: L-Met + ATP + H2O -> AdoMet + Pi + PPi
Location: cytosol
Catalyst: S-adenosylmethionine synthetases, methionine adenosyltransferase activity (EC 2.5.1.6)
Where:
  L-Met = L-methionine zwitterion
  AdoMet = S-adenosyl-L-methionine zwitterion
  S-adenosylmethionine synthetases = any of Homologues of S-adenosylmethionine synthetase (LOC_OS05G04510.1), Et_3A_023197, Homologues of S-adenosylmethionine synthetase (LOC_OS01G22010.1)
  Homologues of S-adenosylmethionine synthetase (LOC_OS05G04510.1) = any of Et_9A_062440, Et_9B_064829
  Homologues of S-adenosylmethionine synthetase (LOC_OS01G22010.1) = any of Et_3B_031025, Et_3A_026616
Follows, from another pathway: 5-methyltetrahydropteroyltriglutamate--homocysteine S-methyltransferase (in S-adenosyl-L-methionine cycle)
Followed by: step 2

2. 1-aminocyclopropane-1-carboxylate synthase
Reaction: AdoMet -> 5'-methylthioadenosine + 1-aminocyclopropane-1-carboxylate
Location: cytosol
Catalyst: aminocyclopropane carboxylate synthetase, 1-aminocyclopropane-1-carboxylate synthase activity (EC 4.4.1.14)
Where:
  5'-methylthioadenosine = 5'-S-methyl-5'-thioadenosine
  1-aminocyclopropane-1-carboxylate = 1-aminocyclopropanecarboxylic acid
  aminocyclopropane carboxylate synthetase = any of Homologues of aminocyclopropane carboxylate synthase (LOC_OS04G48850.1), Homologues of aminocyclopropane carboxylase synthase (LOC_OS05G10780.1), Homologues of aminocyclopropane carboxylate synthase (LOC_OS05G25490.1), Homologues of aminocyclopropane carboxylase synthase (LOC_OS03G51740.1)
  Homologues of aminocyclopropane carboxylate synthase (LOC_OS04G48850.1) = any of Et_7B_054881, Et_7A_052230
  Homologues of aminocyclopropane carboxylase synthase (LOC_OS05G10780.1) = any of Et_9B_065470, Et_9A_062926
  Homologues of aminocyclopropane carboxylate synthase (LOC_OS05G25490.1) = any of Et_3B_030896, Et_9B_064167
  Homologues of aminocyclopropane carboxylase synthase (LOC_OS03G51740.1) = any of Et_4B_037827, Et_4A_035465
Followed by: step 3
Leads on, in another pathway, to: 1-aminocyclopropane-1-carboxylate oxidase (in Ethylene biosynthesis from methionine)

3. Methylthioadenosine nucleosidase
Reaction: 5'-methylthioadenosine + H2O -> 5-methylthioribose + Ade
Location: cytosol
Catalyst: Homologues of MTA/SAH nucleosidase (LOC_OS06G02220.1), methylthioadenosine nucleosidase activity (EC 3.2.2.16)
Where:
  5-methylthioribose = S-methyl-5-thio-D-ribose
  Ade = adenine
  Homologues of MTA/SAH nucleosidase (LOC_OS06G02220.1) = any of Et_2A_017678, Et_2B_021650
Followed by: step 4

4. 5-methylthioribose kinase
Reaction: ATP + 5-methylthioribose -> ADP + 5-methylthioribose-1-phosphate
Location: cytosol
Catalyst: Homologues of methylthioribose kinase (LOC_OS04G57410.1), S-methyl-5-thioribose kinase activity (EC 2.7.1.100)
Where:
  5-methylthioribose-1-phosphate = S-methyl-5-thio-alpha-D-ribose 1-phosphate
  Homologues of methylthioribose kinase (LOC_OS04G57410.1) = any of Et_7A_051058, Et_7B_053755
Followed by: step 5

5. 5-methylthioribose-1-phosphate isomerase
Reaction: 5-methylthioribose-1-phosphate -> 5-methylthioribulose-1-phosphate
Location: cytosol
Catalyst: Homologues of methylthioribose-1-phosphate isomerase (LOC_OS11G11050.1), S-methyl-5-thioribose-1-phosphate isomerase activity (EC 5.3.1.23)
Where:
  5-methylthioribulose-1-phosphate = S-methyl-5-thio-D-ribulose 1-phosphate
  Homologues of methylthioribose-1-phosphate isomerase (LOC_OS11G11050.1) = any of Et_6A_047629, Et_6B_050104

Participating genes (19): Et_2A_017678, Et_2B_021650, Et_3A_023197, Et_3A_026616, Et_3B_030896, Et_3B_031025, Et_4A_035465, Et_4B_037827, Et_6A_047629, Et_6B_050104, Et_7A_051058, Et_7A_052230, Et_7B_053755, Et_7B_054881, Et_9A_062440, Et_9A_062926, Et_9B_064167, Et_9B_064829, Et_9B_065470